One subsystem of EMBL GEMs Helicobacter suis HS1, a genome-scale metabolic model of Helicobacter suis HS1: 17 reactions and 3 genes.
The model file names no subsystems; reactions are grouped by the subsystem or pathway that their identifiers have in BiGG, VMH, KEGG or MetaCyc, so a group may be only a fragment of its pathway.

1. Calcium / sodium antiporter (1:1)
   Calcium [cytosol] + Sodium [periplasm] ⇌ Sodium [cytosol] + Calcium [periplasm]

2. Cadmium (+2) transport in via permease (no H+)
   Cadmium [periplasm] → Cadmium [cytosol]

3. Chloride transport out via proton antiport (2:1) (periplasm)
   H+ [cytosol] + 2 Chloride [periplasm] → 2 Chloride [cytosol] + H+ [periplasm]

4. Cobalt II transport via ABC system periplasm I
   ATP [cytosol] + H2O [cytosol] + Co2+ [periplasm] → ADP [cytosol] + Co2+ [cytosol] + H+ [cytosol] + Phosphate [cytosol]

5. Iron (II) transport via ABC system (periplasm)
   ATP [cytosol] + H2O [cytosol] + Fe2+ [periplasm] → ADP [cytosol] + Fe2+ [cytosol] + H+ [cytosol] + Phosphate [cytosol]
   Genes: WP_006564228.1

6. Fe-enterobactin transport via ABC system (periplasm), EC 3.6.3.34
   ATP [cytosol] + H2O [cytosol] + Fe-enterobactin [periplasm] → ADP [cytosol] + Fe-enterobactin [cytosol] + H+ [cytosol] + Phosphate [cytosol]

7. Fe-enterobactin reduction (Fe(III)-unloading)
   Flavin adenine dinucleotide reduced + 2 Fe-enterobactin → 2 Enterochelin + Flavin adenine dinucleotide oxidized + 2 Fe2+ + 2 H+  (cytosol)

8. Enterochelin transport (secretion periplasm)
   Enterochelin [periplasm] + H+ [periplasm] → H+ [cytosol] + Enterochelin [extracellular space]

9. Magnesium (Mg+2) transport in/out via proton antiport (periplasm)
   2 H+ [cytosol] + Magnesium [periplasm] ⇌ Magnesium [cytosol] + 2 H+ [periplasm]

10. Ammonia reversible transport (periplasm)
   Ammonium [periplasm] ⇌ Ammonium [cytosol]
   Genes: none (spontaneous)

11. Salmochelin S4 Fe III transport via ABC system periplasm
   ATP [cytosol] + H2O [cytosol] + Salmochelin-S4-Fe-III [periplasm] → ADP [cytosol] + H+ [cytosol] + Phosphate [cytosol] + Salmochelin-S4-Fe-III [cytosol]

12. Salmochelin S4 Fe III reduction Fe III unloading
   Flavin adenine dinucleotide reduced + 2 Salmochelin-S4-Fe-III → Flavin adenine dinucleotide oxidized + 2 Fe2+ + 2 H+ + 2 Salmochelin-S4  (cytosol)

13. Salmochelin S4 transport secretion periplasm
   H+ [periplasm] + Salmochelin-S4 [periplasm] → H+ [cytosol] + Salmochelin-S4 [extracellular space]

14. Sulfate transport in via proton symport (periplasm to cytoplasm)
   H+ [periplasm] + Sulfate [periplasm] → H+ [cytosol] + Sulfate [cytosol]

15. Zinc (Zn+2) ABC transporter, efflux (periplasm), EC 3.6.3.5
   ATP [cytosol] + H2O [cytosol] + Zinc [cytosol] → ADP [cytosol] + H+ [cytosol] + Phosphate [cytosol] + Zinc [periplasm]
   Genes: WP_006564375.1

16. Copper (Cu+2) ABC transporter (periplasm), EC 3.6.3.4
   ATP [cytosol] + Cu2+ [cytosol] + H2O [cytosol] → ADP [cytosol] + H+ [cytosol] + Phosphate [cytosol] + Cu2+ [periplasm]
   Genes: WP_040499121.1

17. Copper transport in via permease (no H+)
   Cu2+ [periplasm] → Cu2+ [cytosol]

Genes: WP_040499121.1, WP_006564228.1, WP_006564375.1

Subsystem: Inorganic Ion Transport and Metabolism